# Protein modification > phosphorylation > TKL protein kinase superfamily > protein kinase (L-lectin)

Organism: Setaria viridis
Source: MapMan bin assignment (PLAZA 5.0)

Genes assigned to this bin (52):
- LOC117835558 (probable L-type lectin-domain containing receptor kinase S.5)
- LOC117835614 (L-type lectin-domain containing receptor kinase SIT2)
- LOC117835617 (L-type lectin-domain containing receptor kinase SIT2)
- LOC117835765 (L-type lectin-domain containing receptor kinase SIT2)
- LOC117837329 (L-type lectin-domain containing receptor kinase SIT2)
- LOC117837700 (L-type lectin-domain containing receptor kinase SIT2)
- LOC117837956 (L-type lectin-domain containing receptor kinase S.4)
- LOC117839365 (L-type lectin-domain containing receptor kinase SIT2)
- LOC117839368 (L-type lectin-domain containing receptor kinase SIT2)
- LOC117840770 (L-type lectin-domain containing receptor kinase SIT2)
- LOC117841667 (L-type lectin-domain containing receptor kinase SIT2)
- LOC117841952 (L-type lectin-domain containing receptor kinase SIT2)
- LOC117842294 (L-type lectin-domain containing receptor kinase SIT2-like)
- LOC117842657 (L-type lectin-domain containing receptor kinase S.7)
- LOC117843005 (L-type lectin-domain containing receptor kinase SIT2)
- LOC117843095 (L-type lectin-domain containing receptor kinase SIT2)
- LOC117844947 (L-type lectin-domain containing receptor kinase SIT2)
- LOC117845623 (L-type lectin-domain containing receptor kinase SIT1)
- LOC117846244 (L-type lectin-domain containing receptor kinase IX.1)
- LOC117846505 (L-type lectin-domain containing receptor kinase SIT2)
- LOC117846506 (L-type lectin-domain containing receptor kinase SIT2)
- LOC117847511 (L-type lectin-domain containing receptor kinase IX.1)
- LOC117847526 (L-type lectin-domain containing receptor kinase SIT2)
- LOC117847621 (L-type lectin-domain containing receptor kinase S.4)
- LOC117848905 (L-type lectin-domain containing receptor kinase VIII.2)
- LOC117849341 (L-type lectin-domain containing receptor kinase IX.1)
- LOC117850494 (L-type lectin-domain containing receptor kinase IX.1)
- LOC117851261 (probable L-type lectin-domain containing receptor kinase S.7)
- LOC117851569 (L-type lectin-domain containing receptor kinase SIT2)
- LOC117851807 (L-type lectin-domain containing receptor kinase SIT2)
- LOC117851808 (L-type lectin-domain containing receptor kinase SIT2)
- LOC117854596 (L-type lectin-domain containing receptor kinase IX.1)
- LOC117857516 (L-type lectin-domain containing receptor kinase SIT1)
- LOC117859925 (probable L-type lectin-domain containing receptor kinase S.5)
- LOC117861264 (probable L-type lectin-domain containing receptor kinase S.5)
- LOC117863029 (probable L-type lectin-domain containing receptor kinase S.5)
- LOC117863362 (L-type lectin-domain containing receptor kinase SIT2)
- LOC117863363 (L-type lectin-domain containing receptor kinase SIT2)
- LOC117863797 (L-type lectin-domain containing receptor kinase SIT2)
- LOC117864296 (probable L-type lectin-domain containing receptor kinase S.5)
- LOC117864363 (L-type lectin-domain containing receptor kinase IX.1)
- LOC140221529 (L-type lectin-domain containing receptor kinase SIT2-like)
- LOC140222024 (L-type lectin-domain containing receptor kinase SIT2-like)
- LOC140222025 (L-type lectin-domain containing receptor kinase SIT2-like)
- Sevir.2G030000
- Sevir.2G030300
- Sevir.2G376300
- Sevir.2G376400
- Sevir.2G376500
- Sevir.3G081666
- Sevir.4G186900
- Sevir.9G466732

Identifier: 18.4.1.19
Parent bin: Protein modification > phosphorylation > TKL protein kinase superfamily
